Organism: Tripterygium wilfordii
Source: MapMan bin assignment (PLAZA 5.0)

Genes assigned to this bin (1):
- TWI56G0265

MapMan bin: Cell wall organisation > hemicellulose > xylan > modification and degradation > endo-beta-1,4-xylanase
Identifier: 21.2.2.2.4
Parent bin: Cell wall organisation > hemicellulose > xylan > modification and degradation
